EMBL GEMs Bifidobacterium callitrichos DSM 23973: Transport, extracellular
Organism: Bifidobacterium callitrichos DSM 23973
29 reactions and 15 genes.
The model file names no subsystems; reactions are grouped by the subsystem or pathway that their identifiers have in BiGG, VMH, KEGG or MetaCyc, so a group may be only a fragment of its pathway.

- Acetaldehyde [extracellular space] <-> Acetaldehyde [cytosol]. Acetaldehyde reversible transport, spontaneous (no gene).
- L-Alanine [extracellular space] + H+ [extracellular space] <-> L-Alanine [cytosol] + H+ [cytosol]. L alanine reversible transport via proton symport, encoded by EMB92_RS09720 [WP_043166764_1].
- L-Arginine [extracellular space] + H+ [extracellular space] -> L-Arginine [cytosol] + H+ [cytosol]. L arganine reversible transport via proton symport, encoded by WP_043166851.1.
- L-Aspartate [extracellular space] + 2 H+ [extracellular space] -> L-Aspartate [cytosol] + 2 H+ [cytosol]. Aspartate transport via proton symport (2 H), encoded by WP_081887247.1.
- Benzoate [extracellular space] <-> Benzoate [cytosol]. Benzoate transport (diffusion), spontaneous (no gene).
- CO2 [extracellular space] <-> CO2 [cytosol]. CO2 transporter via diffusion, spontaneous (no gene).
- Ethanolamine [extracellular space] <-> Ethanolamine [cytosol]. Ethanolamine transport via diffusion  extracellular, no gene assigned.
- L-Fucose [extracellular space] + H+ [extracellular space] <-> L-Fucose [cytosol] + H+ [cytosol]. L-fucose transport via proton symport, encoded by WP_043165795.1.
- Fumarate [extracellular space] + 2 H+ [extracellular space] -> Fumarate [cytosol] + 2 H+ [cytosol]. Fumarate transport via proton symport (2 H), encoded by WP_081887247.1.
- Glycolate [extracellular space] + H+ [extracellular space] <-> Glycolate [cytosol] + H+ [cytosol]. Glycolate transport via proton symport, reversible, no gene assigned.
- Glycerol [cytosol] <-> Glycerol [extracellular space]. Glycerol transport via channel, encoded by EMB92_RS09930 [WP_043167238_1].
- Glycine [extracellular space] + H+ [extracellular space] <-> Glycine [cytosol] + H+ [cytosol]. Glycine reversible transport via proton symport, encoded by EMB92_RS09720 [WP_043166764_1].
- Guanine [extracellular space] + H+ [extracellular space] -> Guanine [cytosol] + H+ [cytosol]. Guanine reversible transport via proton symport, encoded by WP_043164612.1.
- H2O [extracellular space] <-> H2O [cytosol]. H2O transport via diffusion, encoded by EMB92_RS00465 [WP_043164230_1] (can also be spontaneous).
- Hydrogen sulfide [extracellular space] <-> Hydrogen sulfide [cytosol]. H2St, spontaneous (no gene).
- H+ [extracellular space] + Hypoxanthine [extracellular space] -> H+ [cytosol] + Hypoxanthine [cytosol]. Hypoxanthine reversible transport via proton symport, encoded by WP_043164612.1.
- H+ [extracellular space] + Potassium [extracellular space] -> H+ [cytosol] + Potassium [cytosol]. Potassium reversible transport  via proton symport, encoded by WP_043165450.1 or WP_052119242.1.
- 2 H+ [extracellular space] + L-Malate [extracellular space] -> 2 H+ [cytosol] + L-Malate [cytosol]. Malate transport via proton symport (2 H), encoded by WP_081887247.1.
- H+ [extracellular space] + D-Mannose [extracellular space] -> H+ [cytosol] + D-Mannose [cytosol]. D mannose transport in via proton symport, encoded by WP_052119269.1.
- H+ [extracellular space] + Melibiose [extracellular space] -> H+ [cytosol] + Melibiose [cytosol]. Melibiose transport in via symport, encoded by EMB92_RS04210 [WP_043164844_1].
- Sodium [cytosol] + H+ [extracellular space] -> H+ [cytosol] + Sodium [extracellular space]. Sodium proton antiporter  HNA is 11, encoded by WP_043166178.1.
- Ammonium [extracellular space] <-> Ammonium [cytosol]. Ammonia reversible transport, encoded by WP_043165678.1 (can also be spontaneous).
- O2 [extracellular space] <-> O2 [cytosol]. O2 transport  diffusion, spontaneous (no gene).
- H+ [extracellular space] + L-Proline [extracellular space] <-> H+ [cytosol] + L-Proline [cytosol]. L proline reversible transport via proton symport, encoded by WP_052119236.1.
- Sodium [extracellular space] + L-Proline [extracellular space] -> Sodium [cytosol] + L-Proline [cytosol]. Na+/Proline-L symporter, encoded by WP_052119236.1.
- 2 Sodium [extracellular space] + Sulfate [extracellular space] -> 2 Sodium [cytosol] + Sulfate [cytosol]. SO4t4 2, no gene assigned.
- Spermidine [cytosol] + H+ [extracellular space] -> H+ [cytosol] + Spermidine [extracellular space]. Spermidine transport out via proton antiport, encoded by WP_043166190.1.
- 2 H+ [extracellular space] + Succinate [extracellular space] -> 2 H+ [cytosol] + Succinate [cytosol]. Succinate transport via proton symport (2 H), encoded by WP_081887247.1.
- H+ [extracellular space] + Succinate [extracellular space] <-> H+ [cytosol] + Succinate [cytosol]. Succinate transport via proton symport, encoded by WP_081887247.1.